Hexose metabolism in Lacibacter cauensis

Class: Carbohydrate metabolism. Proteins placed by automatic annotation (unreviewed entries).

Member: aldose 1-epimerase (EC 5.1.3.3). Genes: IQ13_3287 (A0A562SHJ0)
  alpha-D-glucose = beta-D-glucose [RHEA:10264]
